Organism: Mus musculus
Source: Rat Genome Database Pathway Ontology annotations
Evidence codes: ISO sequence orthology

Genes annotated directly: ISO from SMPDB (13):
- Hadha (hydroxyacyl-CoA dehydrogenase trifunctional multienzyme complex subunit alpha)
- Cyp2b10 (cytochrome P450, family 2, subfamily b, polypeptide 10)
- Hsd17b10 (hydroxysteroid (17-beta) dehydrogenase 10)
- Acadsb (acyl-Coenzyme A dehydrogenase, short/branched chain)
- Hadhb (hydroxyacyl-CoA dehydrogenase trifunctional multienzyme complex subunit beta)
- Cyp2a5 (cytochrome P450, family 2, subfamily a, polypeptide 5)
- Ivd (isovaleryl coenzyme A dehydrogenase)
- Acsm1 (acyl-CoA synthetase medium-chain family member 1)
- Cyp2a4 (cytochrome P450, family 2, subfamily a, polypeptide 4)
- Cyp2c65 (cytochrome P450, family 2, subfamily c, polypeptide 65)
- Ugt1a2 (UDP glucuronosyltransferase 1 family, polypeptide A2)
- Cyp2c66 (cytochrome P450, family 2, subfamily c, polypeptide 66)
- Ehhadh (enoyl-Coenzyme A, hydratase/3-hydroxyacyl Coenzyme A dehydrogenase)

Pathway: valproic acid pharmacokinetics pathway
The pathway of processing - absorption, distribution, metabolism or elimination - of valproic acid, a drug used as a mood-stabilizing and for the treatment of epilepsy. Genetic variations can result in changes in the availability of the drug.
Identifier: PW:0001452
Parent terms: is a valproic acid drug pathway
